A KEGG organism pathway
Organism: Thioploca ingrica (Prokaryotes > Bacteria > other Gammaproteobacteria > Thioploca)
The steps and any description are KEGG's general ones. This genome's genes are matched to them by orthology.

Reactions
- D-Ornithine <=> 5-Amino-2-oxopentanoic acid. D-Ornithine + 2-Oxo acid <=> 5-Amino-2-oxopentanoic acid + D-Amino acid (R02459, EC 2.6.1.21). Catalysed by D-alanine transaminase: THII_3510.
- D-Arginine <=> 5-Guanidino-2-oxopentanoate. D-Arginine + 2-Oxo acid <=> 5-Guanidino-2-oxopentanoate + D-Amino acid (R02924, EC 2.6.1.21). Catalysed by D-alanine transaminase: THII_3510.
- L-Alanine <=> D-Alanine (R00401, EC 5.1.1.1). Catalysed by alanine racemase: THII_3455.
- D-Alanine <=> Pyruvate. D-Alanine + 2-Oxoglutarate <=> Pyruvate + D-Glutamate (R01148, EC 2.6.1.21). Catalysed by D-alanine transaminase: THII_3510.
- D-Alanine => D-Alanyl-D-alanine. ATP + 2 D-Alanine <=> ADP + Orthophosphate + D-Alanyl-D-alanine (R01150, EC 6.3.2.4). Catalysed by D-alanine-D-alanine ligase: THII_2535.
- D-Alanine <=> Pyruvate. D-Amino acid + Pyruvate <=> 2-Oxo acid + D-Alanine (R01344, EC 2.6.1.21). Catalysed by D-alanine transaminase: THII_3510.
- D-Glutamate => UDP-N-acetylmuramoyl-L-alanyl-D-glutamate. ATP + UDP-N-acetylmuramoyl-L-alanine + D-Glutamate <=> ADP + Orthophosphate + UDP-N-acetylmuramoyl-L-alanyl-D-glutamate (R02783, EC 6.3.2.9). Catalysed by UDP-N-acetylmuramoylalanine--D-glutamate ligase: THII_2531.
- D-Phenylalanine <=> Phenylpyruvate. D-Phenylalanine + 2-Oxoglutarate <=> Phenylpyruvate + D-Glutamate (R01582, EC 2.6.1.21). Catalysed by D-alanine transaminase: THII_3510.
- LL-2,6-Diaminoheptanedioate <=> meso-2,6-Diaminoheptanedioate (R02735, EC 5.1.1.7). Catalysed by diaminopimelate epimerase: THII_0209.
- meso-2,6-Diaminoheptanedioate => L-Lysine. meso-2,6-Diaminoheptanedioate <=> L-Lysine + CO2 (R00451, EC 4.1.1.20). Catalysed by diaminopimelate decarboxylase: THII_0677, THII_3716.
- D-Lysine => 6-Amino-2-oxohexanoate. D-Lysine + 2-Oxo acid <=> 6-Amino-2-oxohexanoate + D-Amino acid (R02851, EC 2.6.1.21). Catalysed by D-alanine transaminase: THII_3510.

Name of this pathway: D-Amino acid metabolism - Thioploca ingrica
KEGG pathway tig00470
Class: Metabolism > Metabolism of other amino acids
